EMBL GEMs Microbacterium oxydans: Tyrosine, Tryptophan, and Phenylalanine Metabolism
Organism: Microbacterium oxydans
20 reactions and 23 genes.
The model file names no subsystems; reactions are grouped by the subsystem or pathway that their identifiers have in BiGG, VMH, KEGG or MetaCyc, so a group may be only a fragment of its pathway.

1. 3-deoxy-D-arabino-heptulosonate 7-phosphate synthetase, EC 2.5.1.54
   D-Erythrose 4-phosphate + H2O + Phosphoenolpyruvate => 2-Dehydro-3-deoxy-D-arabino-heptonate 7-phosphate + Phosphate  (cytosol)
   Genes: WP_091037330.1

2. 3-dehydroquinate synthase, EC 4.2.3.4
   2-Dehydro-3-deoxy-D-arabino-heptonate 7-phosphate => 3-Dehydroquinate + Phosphate  (cytosol)
   Genes: WP_029263341.1 or WP_091036461.1

3. 3-dehydroquinate dehydratase, irreversible, EC 4.2.1.10
   3-Dehydroquinate => 3-Dehydroshikimate + H2O  (cytosol)
   Genes: WP_091036459.1

4. Shikimate dehydrogenase, EC 1.1.1.282
   3-Dehydroshikimate + H+ + Nicotinamide adenine dinucleotide phosphate - reduced <=> Nicotinamide adenine dinucleotide phosphate + Shikimate  (cytosol)
   Genes: WP_091028384.1 or WP_091036466.1

5. Shikimate kinase, EC 2.7.1.71
   ATP + Shikimate => ADP + H+ + Shikimate 5-phosphate  (cytosol)
   Genes: WP_029263341.1

6. 3-phosphoshikimate 1-carboxyvinyltransferase, EC 2.5.1.19
   Phosphoenolpyruvate + Shikimate 5-phosphate <=> 5-O-(1-Carboxyvinyl)-3-phosphoshikimate + Phosphate  (cytosol)
   Genes: WP_091033891.1 or WP_091037535.1

7. Chorismate synthase, EC 4.2.3.5
   5-O-(1-Carboxyvinyl)-3-phosphoshikimate => Chorismate + Phosphate  (cytosol)
   Genes: WP_091036463.1

8. Anthranilate synthase, EC 4.1.3.27
   Chorismate + L-Glutamine => Anthranilate + L-Glutamate + H+ + Pyruvate  (cytosol)
   Genes: WP_091028372.1 or WP_091037662.1 or (WP_091028143.1 and WP_091037662.1)

9. Anthranilate phosphoribosyltransferase, EC 2.4.2.18
   Anthranilate + 5-Phospho-alpha-D-ribose 1-diphosphate => Diphosphate + N-(5-Phospho-D-ribosyl)anthranilate  (cytosol)
   Genes: WP_091037211.1

10. Phosphoribosylanthranilate isomerase (irreversible), EC 5.3.1.24
   N-(5-Phospho-D-ribosyl)anthranilate => 1-(2-Carboxyphenylamino)-1-deoxy-D-ribulose 5-phosphate  (cytosol)
   Genes: WP_091030386.1

11. Indole-3-glycerol-phosphate synthase, EC 4.1.1.48
   1-(2-Carboxyphenylamino)-1-deoxy-D-ribulose 5-phosphate + H+ => C'-(3-Indolyl)-glycerol 3-phosphate + CO2 + H2O  (cytosol)
   Genes: WP_091036401.1

12. Tryptophan synthase (indoleglycerol phosphate), EC 4.2.1.20
   C'-(3-Indolyl)-glycerol 3-phosphate + L-Serine => Glyceraldehyde 3-phosphate + H2O + L-Tryptophan  (cytosol)
   Genes: WP_091036393.1 and WP_091036395.1

13. Tryptophan synthase (indoleglycerol phosphate), EC 4.2.1.20
   C'-(3-Indolyl)-glycerol 3-phosphate => Glyceraldehyde 3-phosphate + Indole  (cytosol)
   Genes: WP_091036393.1 and WP_091036395.1

14. Tryptophan synthase (indole), EC 4.2.1.20
   Indole + L-Serine => H2O + L-Tryptophan  (cytosol)
   Genes: WP_091036393.1 and WP_091036395.1

15. Phenylalanine transaminase, EC 2.6.1.9
   2-Oxoglutarate + L-Phenylalanine <=> L-Glutamate + Phenylpyruvate  (cytosol)
   Genes: WP_091029634.1 or WP_091033450.1 or WP_091034135.1 or WP_091036798.1

16. Tyrosine transaminase, EC 2.6.1.1, 2.6.1.5, 2.6.1.57
   2-Oxoglutarate + L-Tyrosine <=> 3-(4-Hydroxyphenyl)pyruvate + L-Glutamate  (cytosol)
   Genes: WP_091029634.1 or WP_091034135.1 or WP_091036798.1

17. Indolepyruvate ferredoxin oxidoreductase (phenylpyvurate)
   Coenzyme A + Phenylpyruvate + Ferredoxin (oxidized form 4:2) <=> CO2 + H+ + Phenylacetyl-CoA + Ferredoxin (reduced form 4:2)  (cytosol)

18. Chorismate mutase, EC 5.4.99.5
   Chorismate => Prephenate  (cytosol)
   Genes: WP_091033387.1

19. Prephenate dehydrogenase, EC 1.3.1.12
   Nicotinamide adenine dinucleotide + Prephenate => 3-(4-Hydroxyphenyl)pyruvate + CO2 + Nicotinamide adenine dinucleotide - reduced  (cytosol)
   Genes: WP_091033387.1 or WP_091037535.1

20. Prephenate dehydratase, EC 4.2.1.91
   H+ + Prephenate => CO2 + H2O + Phenylpyruvate  (cytosol)
   Genes: WP_091030187.1

Genes: WP_091037211.1, WP_091028372.1, WP_091037662.1, WP_091028143.1, WP_091033387.1, WP_091036463.1, WP_091037330.1, WP_029263341.1, WP_091036461.1, WP_091036459.1, WP_091036401.1, WP_091029634.1, WP_091033450.1, WP_091034135.1, WP_091036798.1, WP_091037535.1, WP_091030187.1, WP_091030386.1, WP_091033891.1, WP_091028384.1, WP_091036466.1, WP_091036393.1, WP_091036395.1